Organism: Solanum lycopersicum
Source: MapMan bin assignment (PLAZA 5.0)

Genes assigned to this bin (10):
Solyc06g059730.3, PIN2, PIN7, PIN1, Solyc01g068410.4, PIN9, PIN10, PIN4, PIN8, PIN3

MapMan bin: Solute transport > carrier-mediated transport > BART superfamily > AEC family > auxin efflux transporter (PIN)
Identifier: 24.2.5.2.1
Parent bin: Solute transport > carrier-mediated transport > BART superfamily > AEC family
